Chloroalkane and chloroalkene degradation - Burkholderia seminalis
KEGG pathway bsem00625
Organism: Burkholderia seminalis (Prokaryotes > Bacteria > Betaproteobacteria > Burkholderia)
Derived from the reference map by orthology, which does not show that the pathway is active here.
Class: Metabolism > Xenobiotics biodegradation and metabolism

Reactions
  Formaldehyde => Formate. Formaldehyde + NAD+ + H2O <=> Formate + NADH + H+ (R00604, EC 1.2.1.46). Catalysed by glutathione-independent formaldehyde dehydrogenase: WJ12_31585.
  2-Chloroethanol => Chloroacetaldehyde. 2-Chloroethanol + 2 Ferricytochrome c <=> Chloroacetaldehyde + 2 Ferrocytochrome c + 2 H+ (R05285, EC 1.1.2.8). Catalysed by alcohol dehydrogenase (cytochrome c): WJ12_31775.
  Chloroacetaldehyde => Chloroacetic acid. Chloroacetaldehyde + NAD+ + H2O <=> Chloroacetic acid + NADH + H+ (R05286, EC 1.2.1.3). Catalysed by aldehyde dehydrogenase (NAD+): WJ12_19480, WJ12_12160, WJ12_22330, WJ12_08795, WJ12_19105, WJ12_19840.
  Chloroacetic acid => Glycolate. Chloroacetic acid + H2O <=> Glycolate + Hydrochloric acid (R05287, EC 3.8.1.2, 3.8.1.3). Catalysed by 2-haloacid dehalogenase: WJ12_10290, WJ12_19785, WJ12_25670, WJ12_02205; haloacetate dehalogenase: WJ12_14875.
  trans-3-Chloro-2-propene-1-ol => trans-3-Chloroallyl aldehyde. trans-3-Chloro-2-propene-1-ol + NAD+ <=> trans-3-Chloroallyl aldehyde + NADH + H+ (R05233, EC 1.1.1.1). Catalysed by S-(hydroxymethyl)glutathione dehydrogenase / alcohol dehydrogenase: WJ12_13050; alcohol dehydrogenase, propanol-preferring: WJ12_16155, WJ12_27885.
  trans-3-Chloroallyl aldehyde => trans-3-Chloroacrylic acid. trans-3-Chloroallyl aldehyde + H2O <=> trans-3-Chloroacrylic acid + 2 H+ (R05237, EC 1.2.1.3). Catalysed by aldehyde dehydrogenase (NAD+): WJ12_19480, WJ12_12160, WJ12_22330, WJ12_08795, WJ12_19105, WJ12_19840.
  cis-3-Chloro-2-propene-1-ol => cis-3-Chloroallyl aldehyde. cis-3-Chloro-2-propene-1-ol + NAD+ <=> cis-3-Chloroallyl aldehyde + NADH + H+ (R05234, EC 1.1.1.1). Catalysed by S-(hydroxymethyl)glutathione dehydrogenase / alcohol dehydrogenase: WJ12_13050; alcohol dehydrogenase, propanol-preferring: WJ12_16155, WJ12_27885.
  cis-3-Chloroallyl aldehyde => cis-3-Chloroacrylic acid. cis-3-Chloroallyl aldehyde + H2O <=> cis-3-Chloroacrylic acid + 2 H+ (R05238, EC 1.2.1.3). Catalysed by aldehyde dehydrogenase (NAD+): WJ12_19480, WJ12_12160, WJ12_22330, WJ12_08795, WJ12_19105, WJ12_19840.
